Erythritol degradation in Marivita hallyeonensis

Class: Carbohydrate metabolism. Proteins placed by automatic annotation (unreviewed entries).

Member: L-erythrulose-1-phosphate isomerase (EC 5.3.1.33). Genes: tpiA (SAMN05443551_1723, A0A1M5RDX9)
  L-erythrulose 1-phosphate = D-erythrulose 4-phosphate [RHEA:49588]
